EMBL GEMs Sphingomonas jaspsi DSM 18422: Tyrosine, Tryptophan, and Phenylalanine Metabolism
Organism: Sphingomonas jaspsi DSM 18422
20 reactions and 16 genes.
The model file names no subsystems; reactions are grouped by the subsystem or pathway that their identifiers have in BiGG, VMH, KEGG or MetaCyc, so a group may be only a fragment of its pathway.

reaction | equation | compartment | EC | gene rule | PMID
3-deoxy-D-arabino-heptulosonate 7-phosphate synthetase | D-Erythrose 4-phosphate + H2O + Phosphoenolpyruvate => 2-Dehydro-3-deoxy-D-arabino-heptonate 7-phosphate + Phosphate | cytosol | 2.5.1.54 | WP_037499862.1 or WP_051503923.1 | -
3-dehydroquinate synthase | 2-Dehydro-3-deoxy-D-arabino-heptonate 7-phosphate => 3-Dehydroquinate + Phosphate | cytosol | 4.2.3.4 | WP_037500455.1 or WP_084607746.1 | -
3-dehydroquinate dehydratase, irreversible | 3-Dehydroquinate => 3-Dehydroshikimate + H2O | cytosol | 4.2.1.10 | WP_037502316.1 | -
Shikimate dehydrogenase | 3-Dehydroshikimate + H+ + NADPH <=> NADP+ + Shikimate | cytosol | 1.1.1.282 | WP_037498662.1 | -
Shikimate kinase | ATP + Shikimate => ADP + H+ + Shikimate 5-phosphate | cytosol | 2.7.1.71 | WP_084607746.1 | -
3-phosphoshikimate 1-carboxyvinyltransferase | Phosphoenolpyruvate + Shikimate 5-phosphate <=> 5-O-(1-Carboxyvinyl)-3-phosphoshikimate + Phosphate | cytosol | 2.5.1.19 | WP_084607422.1 | -
Chorismate synthase | 5-O-(1-Carboxyvinyl)-3-phosphoshikimate => Chorismate + Phosphate | cytosol | 4.2.3.5 | WP_037498367.1 | -
Anthranilate synthase | Chorismate + L-Glutamine => Anthranilate + L-Glutamate + H+ + Pyruvate | cytosol | 4.1.3.27 | WP_051504054.1 and WP_051504055.1 | -
Anthranilate phosphoribosyltransferase | Anthranilate + 5-Phospho-alpha-D-ribose 1-diphosphate => Diphosphate + N-(5-Phospho-D-ribosyl)anthranilate | cytosol | 2.4.2.18 | WP_051504054.1 | -
Phosphoribosylanthranilate isomerase (irreversible) | N-(5-Phospho-D-ribosyl)anthranilate => 1-(2-Carboxyphenylamino)-1-deoxy-D-ribulose 5-phosphate | cytosol | 5.3.1.24 | WP_037499857.1 | -
Indole-3-glycerol-phosphate synthase | 1-(2-Carboxyphenylamino)-1-deoxy-D-ribulose 5-phosphate + H+ => C'-(3-Indolyl)-glycerol 3-phosphate + CO2 + H2O | cytosol | 4.1.1.48 | WP_037499857.1 | -
Tryptophan synthase (indoleglycerol phosphate) | C'-(3-Indolyl)-glycerol 3-phosphate + L-Serine => Glyceraldehyde 3-phosphate + H2O + L-Tryptophan | cytosol | 4.2.1.20 | WP_037499851.1 and WP_037499854.1 | -
Tryptophan synthase (indoleglycerol phosphate) | C'-(3-Indolyl)-glycerol 3-phosphate => Glyceraldehyde 3-phosphate + Indole | cytosol | 4.2.1.20 | WP_037499851.1 and WP_037499854.1 | -
Tryptophan synthase (indole) | Indole + L-Serine => H2O + L-Tryptophan | cytosol | 4.2.1.20 | WP_037499854.1 or (WP_037499851.1 and WP_037499854.1) | -
Phenylalanine transaminase | 2-Oxoglutarate + L-Phenylalanine <=> L-Glutamate + Phenylpyruvate | cytosol | 2.6.1.9 | WP_037501030.1 or WP_051504396.1 | -
Tyrosine transaminase | 2-Oxoglutarate + L-Tyrosine <=> 3-(4-Hydroxyphenyl)pyruvate + L-Glutamate | cytosol | 2.6.1.1, 2.6.1.5, 2.6.1.57 | WP_051504396.1 | -
Indolepyruvate ferredoxin oxidoreductase (phenylpyvurate) | CoA + Phenylpyruvate + Ferredoxin (oxidized form 4:2) <=> CO2 + H+ + Phenylacetyl-CoA + Ferredoxin (reduced form 4:2) | cytosol | - | - | -
Chorismate mutase | Chorismate => Prephenate | cytosol | 5.4.99.5 | WP_051504049.1 | -
Prephenate dehydrogenase | NAD+ + Prephenate => 3-(4-Hydroxyphenyl)pyruvate + CO2 + NADH | cytosol | 1.3.1.12 | WP_084607422.1 | -
Prephenate dehydratase | H+ + Prephenate => CO2 + H2O + Phenylpyruvate | cytosol | 4.2.1.91 | WP_051504049.1 | -

Genes: WP_051504054.1, WP_051504055.1, WP_051504049.1, WP_037498367.1, WP_037499862.1, WP_051503923.1, WP_037500455.1, WP_084607746.1, WP_037502316.1, WP_037499857.1, WP_037501030.1, WP_051504396.1, WP_084607422.1, WP_037498662.1, WP_037499851.1, WP_037499854.1